Photobacterium_phosphoreum_S19_bc15_testmultiplegenomes (TheMEMOLab/SalmonMicrobialGenomeAtlas_SMGA): Methane metabolism
Organism: Photobacterium phosphoreum
3 reactions and 5 genes.

reaction | equation | compartment | EC | gene rule | PMID
COF420H: Coenzyme F420 hydrogenase | Coenzyme F420 [cytosol] + Hydrogen [cytosol] + 2 H+ [cytosol] → Reduced coenzyme F420 [cytosol] + 2 H+ [extracellular space] | several | - | Photobacterium_phosphoreum_S19_bc15__testmultiplegenomes.RAST.CDS.165 or Photobacterium_phosphoreum_S19_bc15__testmultiplegenomes.RAST.CDS.1350 or Photobacterium_phosphoreum_S19_bc15__testmultiplegenomes.RAST.CDS.4036 | -
FALDH2: formaldehyde dehydrogenase | hydroxymethylglutathione + NAD+ ⇌ S-formylglutathionate(1-) + H+ + NADH | cytosol | 1.1.1, 1.1.1.284 | Photobacterium_phosphoreum_S19_bc15__testmultiplegenomes.RAST.CDS.1530 or Photobacterium_phosphoreum_S19_bc15__testmultiplegenomes.RAST.CDS.2755 | -
SHMGTyOX: S-(hydroxymethyl)glutathione:NADP+ oxidoreductase | S-(hydroxymethyl)glutathione(1-) + NADP+ ⇌ S-formylglutathionate(1-) + H+ + NADPH | cytosol | - | Photobacterium_phosphoreum_S19_bc15__testmultiplegenomes.RAST.CDS.1530 or Photobacterium_phosphoreum_S19_bc15__testmultiplegenomes.RAST.CDS.2755 | -

Genes: Photobacterium_phosphoreum_S19_bc15__testmultiplegenomes.RAST.CDS.165, Photobacterium_phosphoreum_S19_bc15__testmultiplegenomes.RAST.CDS.1350, Photobacterium_phosphoreum_S19_bc15__testmultiplegenomes.RAST.CDS.4036, Photobacterium_phosphoreum_S19_bc15__testmultiplegenomes.RAST.CDS.1530, Photobacterium_phosphoreum_S19_bc15__testmultiplegenomes.RAST.CDS.2755